MapMan bin: RNA biosynthesis > RNA polymerase III-dependent transcription > TFIIIc transcription factor complex > promotor-binding component TFC3
Species: Carica papaya
Database: MapMan bin assignment (PLAZA 5.0)
Identifier: 15.4.4.3
Parent bin: RNA biosynthesis > RNA polymerase III-dependent transcription > TFIIIc transcription factor complex

Genes assigned to this bin (2):
- Cpa.g.sc34.70
- Cpa.g.sc34.72
